Organism: Helicobacter jaachi. Proteins placed by automatic annotation (unreviewed entries).

Sub-pathway: CDP-diacylglycerol from sn-glycerol 3-phosphate
Step 2 of 3: 1-acylglycerol-3-phosphate O-acyltransferase (EC 2.3.1.51). Genes: LS71_008615 (A0A4U8T6P7)
  a 1-acyl-sn-glycero-3-phosphate + an acyl-CoA = a 1,2-diacyl-sn-glycero-3-phosphate + CoA [RHEA:19709]
Step 3 of 3: phosphatidate cytidylyltransferase (EC 2.7.7.41). Genes: LS71_004725 (A0A4U8TAM9)
  a 1,2-diacyl-sn-glycero-3-phosphate + CTP + H(+) = a CDP-1,2-diacyl-sn-glycerol + diphosphate [RHEA:16229]

Pathway: CDP-diacylglycerol biosynthesis (phospholipid metabolism) in Helicobacter jaachi.
